Protein modification > phosphorylation > TKL protein kinase superfamily > RLCK-IX receptor-like protein kinase families
Chenopodium quinoa, MapMan bin assignment (PLAZA 5.0)

Identifier: 18.4.1.39
Parent bin: Protein modification > phosphorylation > TKL protein kinase superfamily
Child terms with annotated genes: Protein modification > phosphorylation > TKL protein kinase superfamily > RLCK-IX receptor-like protein kinase families > receptor-like protein kinase (RLCK-IXa) (2); Protein modification > phosphorylation > TKL protein kinase superfamily > RLCK-IX receptor-like protein kinase families > receptor-like protein kinase (RLCK-IXb) (27)

Protein modification > phosphorylation > TKL protein kinase superfamily > RLCK-IX receptor-like protein kinase families > receptor-like protein kinase (RLCK-IXa) (2):
- LOC110702640 (probable leucine-rich repeat receptor-like protein kinase At5g49770)
- LOC110727192 (probable leucine-rich repeat receptor-like protein kinase At5g49770)

Protein modification > phosphorylation > TKL protein kinase superfamily > RLCK-IX receptor-like protein kinase families > receptor-like protein kinase (RLCK-IXb) (27):
- AUR62020730
- LOC110718162 (U-box domain-containing protein 35-like)
- LOC110729633 (U-box domain-containing protein 33-like)
- LOC110712958 (U-box domain-containing protein 34-like)
- LOC110693956 (U-box domain-containing protein 35-like)
- LOC110687701 (U-box domain-containing protein 52-like)
- LOC110684349 (U-box domain-containing protein 35-like)
- LOC110728395 (U-box domain-containing protein 52-like)
- LOC110726653 (U-box domain-containing protein 52-like)
- LOC110684500 (U-box domain-containing protein 35-like)
- AUR62038718
- AUR62022572
- AUR62009114
- AUR62043898
- LOC110681828 (U-box domain-containing protein 33-like)
- LOC110689305 (U-box domain-containing protein 35-like)
- LOC110683927 (U-box domain-containing protein 52-like)
- LOC110688429 (U-box domain-containing protein 33-like)
- AUR62001513
- AUR62004362
- AUR62021125
- AUR62039147
- LOC110688123 (U-box domain-containing protein 35-like)
- LOC110714662 (U-box domain-containing protein 33-like)
- AUR62027983
- LOC110710229 (U-box domain-containing protein 52-like)
- LOC110683038 (U-box domain-containing protein 34-like)
